One subsystem of KBase model GCF_000968055.1, a genome-scale metabolic model of Alteracholeplasma palmae J233: 3 reactions.
The model file names no subsystems; reactions are grouped by the subsystem or pathway that their identifiers have in BiGG, VMH, KEGG or MetaCyc, so a group may be only a fragment of its pathway.

- ATP + L-Alanine + UDP-MurNAc → ADP + Phosphate + H+ + UDP-N-acetylmuramoyl-L-alanine in the cytosol. UDP-N-acetylmuramate:L-alanine ligase (ADP-forming) (EC 6.3.2.8), no gene assigned. KEGG R03193.
- ATP + D-Glutamate + UDP-N-acetylmuramoyl-L-alanine → ADP + Phosphate + H+ + UDP-N-acetylmuramoyl-L-alanyl-D-glutamate in the cytosol. UDP-N-acetylmuramoyl-L-alanine:D-glutamate ligase(ADP-forming) (EC 6.3.2.9), no gene assigned. KEGG R02783.
- L-Glutamate → D-Glutamate in the cytosol. glutamate racemase (EC 5.1.1.3), no gene assigned. KEGG R00260.

Subsystem: D-Glutamine and D-glutamate metabolism